Exchange and demand reactions in Klebsiella quasipneumoniae
Subsystem of Klebsiella_quasipneumoniae_IIIF3SW_P1 (RamanLab/Metabolic-Modelling-of-the-ISS-Microbiome), a genome-scale metabolic model of Klebsiella quasipneumoniae. It holds 76 reactions.

Boundary reactions, cytosol, enters the system: Protein biosynthesis; RNA transcription; DNA replication.
Boundary reactions, extracellular space, both ways: Cobinamide; L-Serine; L-Asparagine; Co2+; Sulfate; K+; Gly-Gln; Glycerol-3-phosphate; Urea; CMP; L-Threonine; Ca2+; N-Acetyl-D-glucosamine; H+; D-fructose-6-phosphate; Cl-; Deoxycytidine; ocdca; N2; CO2; Sucrose; NADP; Oxidized glutathione; PPi; S-Adenosyl-L-methionine; Cu2+; L-alanylglycine; L-Histidine; L-Lysine; H2O; Phosphate; Nitrite; L-Isoleucine; Maltoheptaose; L-Tryptophan; TTP; Allantoate; Mg; L-Leucine; D-Glutamate; CoA; meso-2,6-Diaminopimelate; L-Tyrosine; Ala-Gln; H2; Mn2+; Aminoethanol; D-Alanine; Zn2+; L-Arginine; ddca; dGTP; Niacin; Riboflavin; O2; Heme; Thiamin; GTP; Folate; Menaquinone 7; Deoxyguanosine; D-Arabinose; L-Aspartate; Spermidine; L-Phenylalanine; fe3; Lanosterol; Myristic acid; N-Acetyl-D-mannosamine; Agmatine; met-L-ala-L; L-Valine.
Boundary reactions, cytosol, leaves the system: Biomass.